Cationic antimicrobial peptide (CAMP) resistance - Parasalinivibrio latis
KEGG pathway plas01503
Organism: Parasalinivibrio latis (Prokaryotes > Bacteria > other Gammaproteobacteria > Parasalinivibrio)
Genes are placed on KEGG's reference pathway by orthology. The organism may not use every step.
Only part of this genome's gene assignments is listed here.
Class: Human Diseases > Drug resistance: antimicrobial

Cationic antimicrobial peptides (CAMPs) play an important role in host defense against microbial infection and are key components of the innate immune response. These are found among all classes of life ranging from prokaryotes to humans. In addition to the natural peptides, thousands of synthetic variants have been produced. CAMPs weaken the integrity of the bacterial inner and outer membranes and subsequently kill bacterial cells. On the other hand, bacteria have developed a number of mechanisms against CAMPs. These resistance mechanisms include decreased affinity to CAMPs by substitution of anionic cell surface constituents with cationic molecules; biosynthesis and crosslinking of cell envelope components; external trapping mechanisms that bind or neutralize the CAMPs by direct secretion of proteins, or the release of CAMPs binding molecules from the host cell surface; membrane efflux pumps; and production of peptidases.

Interactions and regulation (reference wiring, genes placed by orthology)
* Key: -> activation, -| inhibition, => induced expression, =| repressed expression, --- binding, -+- dissociation, ..> indirect effect, -/- lost interaction, ... state change.
* NF212_00145 [acrA]/NF212_05325 [acrA]/NF212_17565 [acrA] --- NF212_00140 [acrB]/NF212_05330 [acrB]/NF212_17570 [acrB]
* the complex of NF212_00145 [acrA]/NF212_05325 [acrA]/NF212_17565 [acrA] + NF212_00140 [acrB]/NF212_05330 [acrB]/NF212_17570 [acrB] --- tolC/NF212_24780 [tolC]
* lpxA -> KDO2-lipid A

Genes
* lpxA (NF212_13635): UDP-N-acetylglucosamine acyltransferase [K00677; EC 2.3.1.129]
* NF212_00145: efflux RND transporter periplasmic adaptor subunit [K03585]
* NF212_05325: efflux RND transporter periplasmic adaptor subunit [K03585]
* NF212_17565: efflux RND transporter periplasmic adaptor subunit [K03585]
* eptA (NF212_18220): lipid A ethanolaminephosphotransferase [K03760; EC 2.7.8.43]
* NF212_09035: peptidylprolyl isomerase [K03767; EC 5.2.1.8]
* cpxA (NF212_00855): two-component system, OmpR family, sensor histidine kinase CpxA [K07640; EC 2.7.13.3]
* tolC (NF212_14850): (GenBank) outer membrane channel protein TolC [K12340]
* NF212_24780: TolC family protein [K12340]
* NF212_00140: multidrug efflux RND transporter permease subunit [K18138]
* NF212_05330: multidrug efflux RND transporter permease subunit [K18138]
* NF212_17570: efflux RND transporter permease subunit [K18138]
* sapA (NF212_06195): cationic peptide transport system substrate-binding protein [K19226]
* sapC (NF212_06185): cationic peptide transport system permease protein [K19228]
